Pathway: Pyrimidine metabolism - Pseudomonas nunensis
KEGG pathway pnb00240
Organism: Pseudomonas nunensis (Prokaryotes > Bacteria > other Gammaproteobacteria > Pseudomonas)
Genes are placed on KEGG's reference pathway by orthology. The organism may not use every step.
Class: Metabolism > Nucleotide metabolism

Pyrimidine degradation, uracil => beta-alanine, thymine => 3-aminoisobutanoate (module M00046, complete in this genome):
(1) Uracil <=> 5,6-Dihydrouracil. 5,6-Dihydrouracil + NAD+ <=> Uracil + NADH + H+ (R00977, EC 1.3.1.1). Catalysed by dihydropyrimidine dehydrogenase (NAD+) subunit PreT: NK667_14120; dihydropyrimidine dehydrogenase (NAD+) subunit PreA: preA (NK667_14125).
(2) 5,6-Dihydrouracil <=> 3-Ureidopropionate. 5,6-Dihydrouracil + H2O <=> 3-Ureidopropionate (R02269, EC 3.5.2.2). Catalysed by dihydropyrimidinase: hydA (NK667_14115).
(3) 3-Ureidopropionate => beta-Alanine. 3-Ureidopropionate + H2O <=> beta-Alanine + CO2 + Ammonia (R00905, EC 3.5.1.6). Catalysed by beta-ureidopropionase / N-carbamoyl-L-amino-acid hydrolase: NK667_14105, NK667_05270.
(4) New starting compound: Thymine <=> (R)-5,6-Dihydrothymine. (R)-5,6-Dihydrothymine + NAD+ <=> Thymine + NADH + H+ (R11026, EC 1.3.1.1). Catalysed by dihydropyrimidine dehydrogenase (NAD+) subunit PreT: NK667_14120; dihydropyrimidine dehydrogenase (NAD+) subunit PreA: preA.
(5) (R)-5,6-Dihydrothymine <=> (R)-3-Ureidoisobutyrate. (R)-5,6-Dihydrothymine + H2O <=> (R)-3-Ureidoisobutyrate (R03055, EC 3.5.2.2). Catalysed by dihydropyrimidinase: hydA.
(6) (R)-3-Ureidoisobutyrate => (R)-3-Amino-2-methylpropanoate. (R)-3-Ureidoisobutyrate + H2O <=> (R)-3-Amino-2-methylpropanoate + CO2 + Ammonia (R04666, EC 3.5.1.6). Catalysed by beta-ureidopropionase / N-carbamoyl-L-amino-acid hydrolase: NK667_14105, NK667_05270.

Pyrimidine deoxyribonucleotide biosynthesis, UDP => dTTP (module M00938, complete in this genome):
(1) UDP => dUDP. dUDP + Thioredoxin disulfide + H2O <=> Thioredoxin + UDP (R02018, EC 1.17.4.1). Catalysed by ribonucleoside-diphosphate reductase alpha chain: NK667_03100; ribonucleoside-diphosphate reductase beta chain: NK667_02830.
(2) dUDP <=> dUTP. ATP + dUDP <=> ADP + dUTP (R02331, EC 2.7.4.6). Catalysed by nucleoside-diphosphate kinase: ndk (NK667_01145).
(3) dUTP => dUMP. dUTP + H2O <=> dUMP + Diphosphate (R02100, EC 3.6.1.23). Catalysed by dUTP diphosphatase: dut (NK667_28325).
(4) dUMP => dTMP. dUMP + 5,10-Methylenetetrahydrofolate <=> Dihydrofolate + dTMP (R02101, EC 2.1.1.45). Catalysed by thymidylate synthase: NK667_29175.
(5) dTMP => dTDP. ATP + dTMP <=> ADP + dTDP (R02094, EC 2.7.4.9). Catalysed by dTMP kinase: tmk (NK667_03590).
(6) dTDP <=> dTTP. ATP + dTDP <=> ADP + dTTP (R02093, EC 2.7.4.6). Catalysed by nucleoside-diphosphate kinase: ndk.

Pyrimidine ribonucleotide biosynthesis, UMP => UDP/UTP,CDP/CTP (module M00052, complete in this genome):
(1) UMP <=> UDP. ATP + UMP <=> ADP + UDP (R00158, EC 2.7.4.22). Catalysed by uridylate kinase: pyrH (NK667_21620).
(2) UDP <=> UTP. ATP + UDP <=> ADP + UTP (R00156, EC 2.7.4.6). Catalysed by nucleoside-diphosphate kinase: ndk.
(3) UTP => CTP. ATP + UTP + Ammonia <=> ADP + Orthophosphate + CTP (R00571, EC 6.3.4.2). Catalysed by CTP synthase: NK667_21540. Alternatively: ATP + UTP + L-Glutamine + H2O <=> ADP + Orthophosphate + CTP + L-Glutamate (R00573, EC 6.3.4.2). Catalysed by CTP synthase: NK667_21540.
(4) CTP <=> CDP. ATP + CDP <=> ADP + CTP (R00570, EC 2.7.4.6). Catalysed by nucleoside-diphosphate kinase: ndk.

Deoxyribonucleotide biosynthesis, ADP/GDP/CDP/UDP => dATP/dGTP/dCTP/dUTP (module M00053, complete in this genome):
(1) ADP => dADP. dADP + Thioredoxin disulfide + H2O <=> Thioredoxin + ADP (R02017, EC 1.17.4.1). Catalysed by ribonucleoside-diphosphate reductase alpha chain: NK667_03100; ribonucleoside-diphosphate reductase beta chain: NK667_02830.
(2) dADP => dATP. ATP + dADP <=> ADP + dATP (R01137, EC 2.7.4.6). Catalysed by nucleoside-diphosphate kinase: ndk.
(3) New starting compound: GDP => dGDP. dGDP + Thioredoxin disulfide + H2O <=> GDP + Thioredoxin (R02019, EC 1.17.4.1). Catalysed by ribonucleoside-diphosphate reductase alpha chain: NK667_03100; ribonucleoside-diphosphate reductase beta chain: NK667_02830.
(4) dGDP => dGTP. ATP + dGDP <=> ADP + dGTP (R01857, EC 2.7.4.6). Catalysed by nucleoside-diphosphate kinase: ndk.
(5) New starting compound: CDP => dCDP. dCDP + Thioredoxin disulfide + H2O <=> Thioredoxin + CDP (R02024, EC 1.17.4.1). Catalysed by ribonucleoside-diphosphate reductase alpha chain: NK667_03100; ribonucleoside-diphosphate reductase beta chain: NK667_02830.
(6) dCDP <=> dCTP. ATP + dCDP <=> ADP + dCTP (R02326, EC 2.7.4.6). Catalysed by nucleoside-diphosphate kinase: ndk.
(7) New starting compound: UDP => dUDP. Reaction R02018 (NK667_03100, NK667_02830), as in step 1 of module M00938.
(8) dUDP <=> dUTP. Reaction R02331 (ndk), as in step 2 of module M00938.

De novo pyrimidine biosynthesis, glutamine (+ PRPP) => UMP (module M00051, partly present):
(1) L-Glutamine => Carbamoyl phosphate. 2 ATP + L-Glutamine + HCO3- + H2O <=> 2 ADP + Orthophosphate + L-Glutamate + Carbamoyl phosphate (R00575, EC 6.3.5.5). Catalysed by carbamoyl-phosphate synthase large subunit: carB (NK667_23305); carbamoyl-phosphate synthase small subunit: carA (NK667_23310).
(2) Carbamoyl phosphate => N-Carbamoyl-L-aspartate. Carbamoyl phosphate + L-Aspartate <=> Orthophosphate + N-Carbamoyl-L-aspartate (R01397, EC 2.1.3.2). Catalysed by aspartate carbamoyltransferase catalytic subunit: NK667_29510.
(3) N-Carbamoyl-L-aspartate <=> (S)-Dihydroorotate. (S)-Dihydroorotate + H2O <=> N-Carbamoyl-L-aspartate (R01993, EC 3.5.2.3). Catalysed by dihydroorotase: NK667_27690, NK667_29505, pyrC (NK667_01660).
(4) (S)-Dihydroorotate <=> Orotate. (S)-Dihydroorotate + Quinone <=> Orotate + Hydroquinone (R01868, EC 1.3.5.2). Catalysed by dihydroorotate dehydrogenase: NK667_17935.
(5) Orotate + 5-Phospho-alpha-D-ribose 1-diphosphate <=> Orotidine 5'-phosphate. Orotidine 5'-phosphate + Diphosphate <=> Orotate + 5-Phospho-alpha-D-ribose 1-diphosphate (R01870, EC 2.4.2.10). Catalysed by orotate phosphoribosyltransferase: pyrE (NK667_28295).
(6) Orotidine 5'-phosphate => UMP. Orotidine 5'-phosphate <=> UMP + CO2 (R00965, EC 4.1.1.23). Catalysed by orotidine-5'-phosphate decarboxylase: pyrF (NK667_03350).

Further reactions:
Uracil => UMP. UMP + Diphosphate <=> Uracil + 5-Phospho-alpha-D-ribose 1-diphosphate (R00966, EC 2.4.2.9). Catalysed by uracil phosphoribosyltransferase: upp (NK667_00345); pyrimidine operon attenuation protein / uracil phosphoribosyltransferase: pyrR (NK667_29515).
UMP => Uridine. UMP + H2O <=> Uridine + Orthophosphate (R00963, EC 3.1.3.5). Catalysed by 5'-nucleotidase: NK667_04250; 5'/3'-nucleotidase: surE (NK667_21490).
UMP => Uracil. UMP + H2O <=> Uracil + D-Ribose 5-phosphate (R12955, EC 3.2.2.10). Catalysed by pyrimidine/purine-5'-nucleotide nucleosidase: ppnN (NK667_08905).
Uridine <=> Uracil. Uridine + Orthophosphate <=> Uracil + alpha-D-Ribose 1-phosphate (R01876, EC 2.4.2.2). Catalysed by purine/pyrimidine-nucleoside phosphorylase: NK667_04905.
dUMP => dUDP. ATP + dUMP <=> ADP + dUDP (R02098, EC 2.7.4.9). Catalysed by dTMP kinase: tmk.
dUMP => Deoxyuridine. dUMP + H2O <=> Deoxyuridine + Orthophosphate (R02102, EC 3.1.3.5). Catalysed by 5'-nucleotidase: NK667_04250; 5'/3'-nucleotidase: surE.
dTMP => Thymidine. dTMP + H2O <=> Thymidine + Orthophosphate (R01569, EC 3.1.3.5). Catalysed by 5'-nucleotidase: NK667_04250; 5'/3'-nucleotidase: surE.
dTMP => Thymine. dTMP + H2O <=> Thymine + 2-Deoxy-D-ribose 1-phosphate (R12956, EC 3.2.2.10). Catalysed by pyrimidine/purine-5'-nucleotide nucleosidase: ppnN.
Thymidine <=> Thymine + 2-Deoxy-D-ribose 1-phosphate. Thymidine + Orthophosphate <=> Thymine + 2-Deoxy-D-ribose 1-phosphate (R01570, EC 2.4.2.2). Catalysed by purine/pyrimidine-nucleoside phosphorylase: NK667_04905.
dTTP => dTMP. dTTP + H2O <=> dTMP + Diphosphate (R11323, EC 3.6.1.9, 3.6.1.-). Catalysed by nucleoside triphosphate diphosphatase: mazG (NK667_03245); nucleoside triphosphate pyrophosphatase: NK667_22930.
UTP => UMP. UTP + H2O <=> UMP + Diphosphate (R00662, EC 3.6.1.9, 3.6.1.-). Catalysed by nucleoside triphosphate diphosphatase: mazG; nucleoside triphosphate pyrophosphatase: NK667_22930; UTP pyrophosphatase: NK667_29820.
CTP => CMP. CTP + H2O <=> CMP + Diphosphate (R00515, EC 3.6.1.9, 3.6.1.-). Catalysed by nucleoside triphosphate diphosphatase: mazG; nucleoside triphosphate pyrophosphatase: NK667_22930.
CMP => Cytosine. CMP + H2O <=> Cytosine + D-Ribose 5-phosphate (R00510, EC 3.2.2.10). Catalysed by pyrimidine/purine-5'-nucleotide nucleosidase: ppnN.
Cytosine => Uracil. Cytosine + H2O <=> Uracil + Ammonia (R00974, EC 3.5.4.1). Catalysed by cytosine/creatinine deaminase: codA (NK667_05650).
Cytosine <=> Cytidine. Cytidine + Orthophosphate <=> Cytosine + alpha-D-Ribose 1-phosphate (R02296, EC 2.4.2.2). Catalysed by purine/pyrimidine-nucleoside phosphorylase: NK667_04905.
CMP => Cytidine. CMP + H2O <=> Cytidine + Orthophosphate (R00511, EC 3.1.3.5). Catalysed by 5'-nucleotidase: NK667_04250; 5'/3'-nucleotidase: surE.
CMP <=> CDP. ATP + CMP <=> ADP + CDP (R00512, EC 2.7.4.25). Catalysed by CMP/dCMP kinase: cmk (NK667_03975).
dCMP => Deoxycytidine. dCMP + H2O <=> Deoxycytidine + Orthophosphate (R01664, EC 3.1.3.5). Catalysed by 5'-nucleotidase: NK667_04250; 5'/3'-nucleotidase: surE.
dCMP <=> dCDP. ATP + dCMP <=> ADP + dCDP (R01665, EC 2.7.4.25). Catalysed by CMP/dCMP kinase: cmk.
2'-Deoxy-5-hydroxymethylcytidine-5'-diphosphate => 2'-Deoxy-5-hydroxymethylcytidine-5'-triphosphate. 2'-Deoxy-5-hydroxymethylcytidine-5'-diphosphate + ATP <=> 2'-Deoxy-5-hydroxymethylcytidine-5'-triphosphate + ADP (R00139, EC 2.7.4.6). Catalysed by nucleoside-diphosphate kinase: ndk.
dCTP => dUTP. dCTP + H2O <=> dUTP + Ammonia (R02325, EC 3.5.4.13). Catalysed by dCTP deaminase: dcd (NK667_21100).
5-Methylcytosine => Thymine. 5-Methylcytosine + H2O <=> Thymine + Ammonia (R01411, EC 3.5.4.1). Catalysed by cytosine/creatinine deaminase: codA.
3'-UMP => Uridine. 3'-UMP + H2O <=> Uridine + Orthophosphate (R01877, EC 3.1.3.6). Catalysed by 5'/3'-nucleotidase: surE.
3'-CMP => Cytidine. 3'-CMP + H2O <=> Cytidine + Orthophosphate (R02370, EC 3.1.3.6). Catalysed by 5'/3'-nucleotidase: surE.

Compounds on the reference map, across all species:
UDP; DNA; RNA; CMP; CTP; L-Glutamine; UTP; Urea; beta-Alanine; UMP; Uracil; CDP; 5-Phospho-alpha-D-ribose 1-diphosphate; Carbamoyl phosphate; Thymine; Thymidine; 3-Oxopropanoate; dCMP; Orotate; Uridine; (S)-Dihydroorotate; dTDP; dTMP; dUMP; Cytosine; Malonate; 5,6-Dihydrouracil; N-Carbamoyl-L-aspartate; dCTP; dTTP; dUTP; Cytidine; Deoxyuridine; 2-Deoxy-D-ribose 1-phosphate; dCDP; Barbiturate; Deoxycytidine; 3',5'-Cyclic CMP; 3-Hydroxypropanoate; Orotidine 5'-phosphate; Pseudouridine 5'-phosphate; (R)-3-Amino-2-methylpropanoate; dUDP; 3'-UMP; Carbamate; Pseudouridine; Methylmalonate; 2',3'-Cyclic CMP; 2',3'-Cyclic UMP; 5-Methylcytosine; 3-Ureidopropionate; 5-Hydroxymethyldeoxycytidylate; 5-Methylbarbiturate; 3'-CMP; P1,P4-Bis(5'-uridyl) tetraphosphate; 2'-Deoxy-5-hydroxymethylcytidine-5'-diphosphate; 2'-Deoxy-5-hydroxymethylcytidine-5'-triphosphate; 3-Oxo-3-ureidopropanoate; (Z)-3-Ureidoacrylate peracid; (Z)-3-Peroxyaminoacrylate; Aminoacrylate; Ureidoacrylate; 3-Oxo-3-ureidoisobutyrate; (R)-5,6-Dihydrothymine; (R)-3-Ureidoisobutyrate; 3',5'-Cyclic UMP

Modules complete in this genome:
Pyrimidine degradation, uracil => beta-alanine, thymine => 3-aminoisobutanoate (M00046)
Pyrimidine ribonucleotide biosynthesis, UMP => UDP/UTP,CDP/CTP (M00052)
Deoxyribonucleotide biosynthesis, ADP/GDP/CDP/UDP => dATP/dGTP/dCTP/dUTP (M00053)
Pyrimidine deoxyribonucleotide biosynthesis, UDP => dTTP (M00938)

Related pathways:
Pentose phosphate pathway; Arginine biosynthesis; Alanine, aspartate and glutamate metabolism; Valine, leucine and isoleucine degradation; beta-Alanine metabolism
